Organism: Bailinhaonella thermotolerans. Proteins placed by automatic annotation (unreviewed entries).

Sub-pathway: 4-amino-2-methyl-5-diphosphomethylpyrimidine from 5-amino-1-(5-phospho-D-ribosyl)imidazole
Step 2 of 3: hydroxymethylpyrimidine kinase (EC 2.7.1.49); phosphooxymethylpyrimidine kinase (EC 2.7.4.7). Genes: thiD (D5H75_27200, A0A3A4A7Q1)
  4-amino-5-hydroxymethyl-2-methylpyrimidine + ATP = 4-amino-2-methyl-5-(phosphooxymethyl)pyrimidine + ADP + H(+) [RHEA:23096]
  4-amino-2-methyl-5-(phosphooxymethyl)pyrimidine + ATP = 4-amino-2-methyl-5-(diphosphooxymethyl)pyrimidine + ADP [RHEA:19893]

Sub-pathway: thiamine phosphate from 4-amino-2-methyl-5-diphosphomethylpyrimidine and 4-methyl-5-(2-phosphoethyl)-thiazole
Step 1 of 1: thiamine phosphate synthase (EC 2.5.1.3). Genes: thiE (D5H75_20280, A0A3A4B014)
  2-[(2R,5Z)-2-carboxy-4-methylthiazol-5(2H)-ylidene]ethyl phosphate + 4-amino-2-methyl-5-(diphosphooxymethyl)pyrimidine + 2 H(+) = thiamine phosphate + CO2 + diphosphate [RHEA:47844]
  4-methyl-5-(2-phosphooxyethyl)-thiazole + 4-amino-2-methyl-5-(diphosphooxymethyl)pyrimidine + H(+) = thiamine phosphate + diphosphate [RHEA:22328]
  2-(2-carboxy-4-methylthiazol-5-yl)ethyl phosphate + 4-amino-2-methyl-5-(diphosphooxymethyl)pyrimidine + 2 H(+) = thiamine phosphate + CO2 + diphosphate [RHEA:47848]

Sub-pathway: thiamine diphosphate from thiamine phosphate
Step 1 of 1: thiamine-phosphate kinase (EC 2.7.4.16). Genes: thiL (D5H75_27210, A0A3A4AE56)
  thiamine phosphate + ATP = thiamine diphosphate + ADP [RHEA:15913]

Not placed at a step:
Member: glycine oxidase (EC 1.4.3.19). Genes: thiO (D5H75_20290, A0A3A4AS04)
  glycine + O2 + H2O = glyoxylate + H2O2 + NH4(+) [RHEA:11532]
Member: tRNA uracil 4-sulfurtransferase (EC 2.8.1.4). Genes: thiI (D5H75_20345, A0A3A4BB08)
  [ThiI sulfur-carrier protein]-S-sulfanyl-L-cysteine + a uridine in tRNA + 2 reduced [2Fe-2S]-[ferredoxin] + ATP + H(+) = [ThiI sulfur-carrier protein]-L-cysteine + a 4-thiouridine in tRNA + 2 oxidized [2Fe-2S]-[ferredoxin] + AMP + diphosphate [RHEA:24176]
  [ThiS sulfur-carrier protein]-C-terminal Gly-Gly-AMP + S-sulfanyl-L-cysteinyl-[cysteine desulfurase] + AH2 = [ThiS sulfur-carrier protein]-C-terminal-Gly-aminoethanethioate + L-cysteinyl-[cysteine desulfurase] + A + AMP + 2 H(+) [RHEA:43340]
Member: phosphomethylpyrimidine synthase (EC 4.1.99.17). Genes: thiC (D5H75_29045, A0A3A4ADJ5)
  5-amino-1-(5-phospho-beta-D-ribosyl)imidazole + S-adenosyl-L-methionine = 4-amino-2-methyl-5-(phosphooxymethyl)pyrimidine + CO + 5'-deoxyadenosine + formate + L-methionine + 3 H(+) [RHEA:24840]
Member: thiazole synthase (EC 2.8.1.10). Genes: D5H75_20300 (A0A3A4B0D1)
  [ThiS sulfur-carrier protein]-C-terminal-Gly-aminoethanethioate + 2-iminoacetate + 1-deoxy-D-xylulose 5-phosphate = [ThiS sulfur-carrier protein]-C-terminal Gly-Gly + 2-[(2R,5Z)-2-carboxy-4-methylthiazol-5(2H)-ylidene]ethyl phosphate + 2 H2O + H(+) [RHEA:26297]

Pathway: thiamine diphosphate biosynthesis (cofactor biosynthesis) in Bailinhaonella thermotolerans.
